Cholesterol biosynthesis in Serinus canaria

Class: Steroid biosynthesis. Proteins placed by automatic annotation (unreviewed entries).

Member: Delta(14)-sterol reductase (EC 1.3.1.70). Genes: LBR (A0A8C9NRS6)
  4,4-dimethyl-5alpha-cholesta-8,24-dien-3beta-ol + NADP(+) = 4,4-dimethyl-5alpha-cholesta-8,14,24-trien-3beta-ol + NADPH + H(+) [RHEA:18561]
  4,4-dimethyl-8,14-cholestadien-3beta-ol + NADPH + H(+) = 4,4-dimethyl-5alpha-cholest-8-en-3beta-ol + NADP(+) [RHEA:46812]
  5alpha-cholest-8,14-dien-3beta-ol + NADPH + H(+) = 5alpha-cholest-8-en-3beta-ol + NADP(+) [RHEA:46456]
Member: diphosphomevalonate decarboxylase (EC 4.1.1.33). Genes: MVD (A0A8C9MVG4)
  (R)-5-diphosphomevalonate + ATP = isopentenyl diphosphate + ADP + CO2 + phosphate [RHEA:23732]
Member: 7-dehydrocholesterol reductase (EC 1.3.1.21). Genes: DHCR7 (A0A8C9UCM2)
  cholesterol + NADP(+) = 7-dehydrocholesterol + NADPH + H(+) [RHEA:23984]
  7-dehydrodesmosterol + NADPH + H(+) = desmosterol + NADP(+) [RHEA:46740]
Member: Delta(14)-sterol reductase (EC 1.3.1.70). Genes: LBR (A0A8C9NR92)
  5alpha-cholest-8,14-dien-3beta-ol + NADPH + H(+) = 5alpha-cholest-8-en-3beta-ol + NADP(+) [RHEA:46456]
  4,4-dimethyl-8,14-cholestadien-3beta-ol + NADPH + H(+) = 4,4-dimethyl-5alpha-cholest-8-en-3beta-ol + NADP(+) [RHEA:46812]
  4,4-dimethyl-5alpha-cholesta-8,24-dien-3beta-ol + NADP(+) = 4,4-dimethyl-5alpha-cholesta-8,14,24-trien-3beta-ol + NADPH + H(+) [RHEA:18561]
